Organism: Streptosporangium subroseum. Proteins placed by automatic annotation (unreviewed entries).

Sub-pathway: L-homoserine from L-aspartate
Step 1 of 3: aspartate kinase (EC 2.7.2.4). Genes: SAMN05216276_101031 (A0A239ES78), SAMN05216276_102079 (A0A239IRS1)
  L-aspartate + ATP = 4-phospho-L-aspartate + ADP [RHEA:23776]
Step 2 of 3: aspartate-semialdehyde dehydrogenase (EC 1.2.1.11). Genes: asd (SAMN05216276_102078, A0A239IR07)
  L-aspartate 4-semialdehyde + phosphate + NADP(+) = 4-phospho-L-aspartate + NADPH + H(+) [RHEA:24284]
Step 3 of 3: homoserine dehydrogenase (EC 1.1.1.3). Genes: SAMN05216276_104759 (A0A239MYH9)
  L-homoserine + NAD(+) = L-aspartate 4-semialdehyde + NADH + H(+) [RHEA:15757]
  L-homoserine + NADP(+) = L-aspartate 4-semialdehyde + NADPH + H(+) [RHEA:15761]

Sub-pathway: L-methionine from L-homocysteine (MetH route)
Step 1 of 1: methionine synthase (EC 2.1.1.13). Genes: SAMN05216276_1002108 (A0A239ART7)
  (6S)-5-methyl-5,6,7,8-tetrahydrofolate + L-homocysteine = (6S)-5,6,7,8-tetrahydrofolate + L-methionine [RHEA:11172]

Not placed at a step:
Other members. Genes: SAMN05216276_104052 (A0A239MH11)

Pathway: L-methionine biosynthesis via de novo pathway (amino-acid biosynthesis) in Streptosporangium subroseum.
